L-methionine biosynthesis via de novo pathway in Blastobotrys ciferrii

Class: Amino-acid biosynthesis. Proteins placed by automatic annotation (unreviewed entries).

Sub-pathway: L-homoserine from L-aspartate
Step 2 of 3: aspartate-semialdehyde dehydrogenase (EC 1.2.1.11). Genes: TRICI_001074 (A0A642VBK9)
  L-aspartate 4-semialdehyde + phosphate + NADP(+) = 4-phospho-L-aspartate + NADPH + H(+) [RHEA:24284]
Step 3 of 3: homoserine dehydrogenase (EC 1.1.1.3). Genes: TRICI_000971 (A0A642V9N9)
  L-homoserine + NADP(+) = L-aspartate 4-semialdehyde + NADPH + H(+) [RHEA:15761]

Not placed at a step:
Other members. Genes: TRICI_003886 (A0A642V2J6)
